One subsystem of Path2Models BMID000000142134, a genome-scale metabolic model of Paracoccidioides brasiliensis (strain ATCC MYA-826 / Pb01): 43 reactions and 30 genes.
The model assigns no subsystems; reactions are grouped by the KEGG pathway of their KEGG reaction, so a group may be only a fragment of its pathway. Arrows are two-way because the pipeline did not curate directions.

reaction | equation | compartment | EC | gene rule | PMID
CDP-diacylglycerol:L-serine 3-phosphatidyltransferase | H(+) + CMP + 3-sn-phosphatidyl-L-serine <=> a CDP-diacylglycerol + L-serine | intracellular | 2.7.8.8 | PAAG_05101 | -
CDP-diacylglycerol:myo-inositol 3-phosphatidyltransferase | H(+) + CMP + a 1-phosphatidyl-1D-myo-inositol <=> myo-inositol + a CDP-diacylglycerol | intracellular | 2.7.8.11 | PAAG_05326 | -
CTP:phosphatidate cytidyltransferase | H(+) + diphosphate(3-) + a CDP-diacylglycerol <=> H(+) + a 1,2-diacylglycerol-3-phosphate + CTP(3-) | intracellular | 2.7.7.41 | PAAG_08300 | -
1,2-diacyl-sn-glycerol 3-phosphate phosphohydrolase | 1,2-diacyl-sn-glycerol + phosphate <=> a 1,2-diacylglycerol-3-phosphate + H2O | intracellular | 3.1.3.4, 3.1.3.81 | PAAG_05401 or PAAG_02107 | -
acyl-CoA:1-acyl-sn-glycerol-3-phosphate 2-O-acyltransferase | a 1,2-diacylglycerol-3-phosphate + CoA <=> 1-acyl-sn-glycerol 3-phosphate + acyl-CoA | intracellular | 2.3.1.51 | PAAG_03194 or PAAG_03585 or PAAG_07503 | -
acyl-CoA:sn-glycerol-3-phosphate 1-O-acyltransferase | CoA + 1-acyl-sn-glycerol 3-phosphate <=> acyl-CoA + sn-glycerol 3-phosphate(2-) | intracellular | 2.3.1.15 | PAAG_02695 | -
Acyl-CoA:glycerone-phosphate O-acyltransferase | CoA + 1-acylglycerone 3-phosphate <=> acyl-CoA + glycerone phosphate | intracellular | 2.3.1.42 | PAAG_02695 | -
Acyl-CoA:1-acyl-sn-glycero-3-phosphocholine O-acyltransferase | a 1,2-diacyl-sn-glycero-3-phosphocholine + CoA <=> acyl-CoA + 1-acylglycerophosphocholine | intracellular | 2.3.1.23, 2.3.1.51 | PAAG_03585 | -
Phosphatidylcholine 2-acylhydrolase | H(+) + fatty acid anion + 1-acylglycerophosphocholine <=> H(+) + a 1,2-diacyl-sn-glycero-3-phosphocholine + H2O | intracellular | 3.1.1.4 | PAAG_00099 or PAAG_03194 | -
Phosphatidylcholine cholinephosphohydrolase | H(+) + choline phosphate + 1,2-diacyl-sn-glycerol <=> a 1,2-diacyl-sn-glycero-3-phosphocholine + H2O | intracellular | 3.1.4.3 | PAAG_06005 | -
Phosphatidylcholine phosphatidohydrolase | H(+) + a 1,2-diacylglycerol-3-phosphate + choline <=> a 1,2-diacyl-sn-glycero-3-phosphocholine + H2O | intracellular | 3.1.4.4 | PAAG_06610 or PAAG_08849 | -
S-Adenosyl-L-methionine:phosphatidyl-N-dimethylethanolamine N-methyltransferase | H(+) + a 1,2-diacyl-sn-glycero-3-phosphocholine + S-adenosyl-L-homocysteine <=> S-adenosyl-L-methionine + phosphatidyl-N,N-dimethylethanolamine | intracellular | 2.1.1.16, 2.1.1.71 | PAAG_00344 | -
S-Adenosyl-L-methionine:phosphatidyl-N-methylethanolamine N-methyltransferase | H(+) + S-adenosyl-L-homocysteine + phosphatidyl-N,N-dimethylethanolamine <=> S-adenosyl-L-methionine + phosphatidyl-N-methylethanolamine | intracellular | 2.1.1.16, 2.1.1.71 | PAAG_00344 | -
S-Adenosyl-L-methionine:phosphatidylethanolamine N-methyltransferase | H(+) + S-adenosyl-L-homocysteine + phosphatidyl-N-methylethanolamine <=> S-adenosyl-L-methionine + sn-glycero-3-phosphoethanolamine zwitterion | intracellular | 2.1.1.17 | PAAG_03945 | -
S-adenosyl-L-methionine:1,2-diacyl-sn-glycerol 3-amino-3-carboxypropyltransferase | H(+) + a diacylglycerolhomoserine + 5'-S-methyl-5'-thioadenosine <=> S-adenosyl-L-methionine + 1,2-diacyl-sn-glycerol | intracellular | - | PAAG_06303 | -
Phosphatidylglycerol cholinephosphohydrolase | H2O + sn-glycerol 3-phosphate(2-) <=> H(+) + 1,2-diacyl-sn-glycerol + sn-glycerol 3-phosphate(2-) | intracellular | 3.1.4.3 | PAAG_06005 | -
Phosphatidylethanolamine ethanolaminephosphohydrolase | H2O + sn-glycero-3-phosphoethanolamine zwitterion <=> phosphoethanolamine + 1,2-diacyl-sn-glycerol | intracellular | 3.1.4.3 | PAAG_06005 | -
CTP:1,2-diacyl-sn-glycerol 3-phosphotransferase | H(+) + a 1,2-diacylglycerol-3-phosphate + CDP <=> 1,2-diacyl-sn-glycerol + CTP(3-) | intracellular | 2.7.1.174 | PAAG_02107 or PAAG_05401 | -
ATP:1,2-diacylglycerol 3-phosphotransferase | H(+) + a 1,2-diacylglycerol-3-phosphate + ADP <=> ATP + 1,2-diacyl-sn-glycerol | intracellular | 2.7.1.107 | PAAG_02107 or PAAG_05401 | -
CTP:ethanolamine-phosphate cytidylyltransferase | H(+) + diphosphate(3-) + CDP-ethanolamine(1-) <=> H(+) + phosphoethanolamine + CTP(3-) | intracellular | 2.7.7.14 | PAAG_07492 | -
ATP:ethanolamine O-phosphotransferase | H(+) + phosphoethanolamine + ADP <=> ethanolamine + ATP | intracellular | 2.7.1.82 | PAAG_02972 | -
Phosphatidylethanolamine phosphatidohydrolase | H2O + sn-glycero-3-phosphoethanolamine zwitterion <=> a 1,2-diacylglycerol-3-phosphate + ethanolamine | intracellular | 3.1.4.4 | PAAG_06610 or PAAG_08849 | -
sn-Glycero-3-phosphoethanolamine glycerophosphohydrolase | H2O + sn-glycero-3-phosphoethanolamine zwitterion <=> H(+) + ethanolamine + sn-glycerol 3-phosphate(2-) | intracellular | 3.1.4.2, 3.1.4.46 | PAAG_03779 or PAAG_08297 | -
L-1-phosphatidylethanolamine:L-serine phosphatidyltransferase | ethanolamine + 3-sn-phosphatidyl-L-serine <=> sn-glycero-3-phosphoethanolamine zwitterion + L-serine | intracellular | 2.7.8.29 | PAAG_04006 or PAAG_05331 | -
Phosphatidylethanolamine 2-acylhydrolase | H2O + sn-glycero-3-phosphoethanolamine zwitterion <=> H(+) + fatty acid anion + 1-acyl-sn-glycero-3-phosphoethanolamine | intracellular | 3.1.1.4 | PAAG_00099 or PAAG_03194 | -
1-Acyl-sn-glycero-3-phosphoethanolamine aldehydohydrolase | H2O + 1-acyl-sn-glycero-3-phosphoethanolamine <=> H(+) + sn-glycero-3-phosphoethanolamine zwitterion + fatty acid anion | intracellular | 3.1.1.5 | PAAG_01586 or PAAG_03235 | -
L-2-Lysophosphatidylethanolamine aldehydohydrolase | H2O + 2-acyl-sn-glycero-3-phosphoethanolamine <=> sn-glycero-3-phosphoethanolamine zwitterion + fatty acid anion | intracellular | 3.1.1.5 | PAAG_01586 | -
R02744 | H2O + 2-acylglycerophosphocholine <=> H(+) + L-alpha-glycerophosphocholine + fatty acid anion | intracellular | 3.1.1.5 | PAAG_01586 | -
1-Acyl-sn-glycero-3-phosphocholine acylhydrolase | H2O + 1-acylglycerophosphocholine <=> L-alpha-glycerophosphocholine + fatty acid anion | intracellular | 3.1.1.4, 3.1.1.5 | PAAG_01586 or PAAG_03235 | -
cardiolipin acylhydrolase | H2O + a cardiolipin <=> H(+) + a monolysocardiolipin + fatty acid anion | intracellular | 3.1.1.- | PAAG_00225 | -
R09037 | CoA + a cardiolipin <=> a monolysocardiolipin + acyl-CoA | intracellular | 2.3.1.- | PAAG_00142 | -
Acyl-CoA:1-acyl-sn-glycero-3-phosphoethanolamine O-acyltransferase | CoA + sn-glycero-3-phosphoethanolamine zwitterion <=> acyl-CoA + 1-acyl-sn-glycero-3-phosphoethanolamine | intracellular | 2.3.1.23, 2.3.1.51 | PAAG_03585 | -
acyl-CoA:1-acyl-sn-glycero-3-phosphoinositol O-acyltransferase | CoA + a 1-phosphatidyl-1D-myo-inositol <=> acyl-CoA + 1-acylglycerophosphoinositol | intracellular | 2.3.1.-, 2.3.1.51 | PAAG_03585 | -
acyl-CoA:1-acyl-sn-glycero-3-phosphoglycerol O-acyltransferase | CoA + sn-glycerol 3-phosphate(2-) <=> acyl-CoA + 1-acyl-sn-glycero-3-phosphoglycerol | intracellular | 2.3.1.-, 2.3.1.51 | PAAG_03585 | -
acyl-CoA:1-acyl-sn-glycero-3-phosphoserine O-acyltransferase | CoA + 3-sn-phosphatidyl-L-serine <=> 1-acyl-sn-glycero-3-phosphoserine + acyl-CoA | intracellular | 2.3.1.-, 2.3.1.51 | PAAG_03585 | -
sn-Glycero-3-phosphocholine glycerophosphohydrolase | H2O + L-alpha-glycerophosphocholine <=> H(+) + sn-glycerol 3-phosphate(2-) + choline | intracellular | 3.1.4.2, 3.1.4.46 | PAAG_03779 or PAAG_08297 | -
sn-Glycerol-3-phosphate:NAD+ 2-oxidoreductase | H(+) + NADH(2-) + glycerone phosphate <=> sn-glycerol 3-phosphate(2-) + NAD(+) | intracellular | 1.1.1.261, 1.1.1.8, 1.1.1.94 | PAAG_06099 | -
sn-Glycerol-3-phosphate:(acceptor) 2-oxidoreductase | H(+) + sn-glycerol 3-phosphate(2-) + FAD <=> H(+) + FADH2 + glycerone phosphate | intracellular | 1.1.5.3, 1.1.99.5 | PAAG_00310 | -
CDP-diacylglycerol:sn-glycerol-3-phosphate 3-phosphatidyltransferase | H(+) + CMP + 3-(3-sn-phosphatidyl)-sn-glycerol 1-phosphate <=> a CDP-diacylglycerol + sn-glycerol 3-phosphate(2-) | intracellular | 2.7.8.5 | PAAG_00457 | -
CDP-diacylglycerol:phosphatidylglycerol 3-phosphatidyltransferase | H(+) + CMP + a cardiolipin <=> a CDP-diacylglycerol + sn-glycerol 3-phosphate(2-) | intracellular | 2.7.8.-, 2.7.8.5 | PAAG_03571 | -
R07390 | alditol + a cardiolipin <=> 2 sn-glycerol 3-phosphate(2-) | intracellular | 2.7.8.- | PAAG_03571 | -
Phsophatidyl-L-serine carboxy-lyase | H(+) + 3-sn-phosphatidyl-L-serine <=> CO(2) + sn-glycero-3-phosphoethanolamine zwitterion | intracellular | 4.1.1.65 | PAAG_04006 or PAAG_05331 | -
S-adenosylmethionine:diacylglycerylhomoserine N-methyltransferase (diacylglyceryl-N,N,N-trimethylhomoserine-forming) | 3 H(+) + a diacylglyceryl-N,N,N-trimethylhomoserine + 3 S-adenosyl-L-homocysteine <=> a diacylglycerolhomoserine + 3 S-adenosyl-L-methionine | intracellular | - | PAAG_06303 | -

Subsystem: Glycerophospholipid metabolism